Glycine biosynthesis in Atopostipes suicloacalis DSM 15692

Class: Amino-acid biosynthesis. Proteins placed by automatic annotation (unreviewed entries).

Sub-pathway: glycine from L-serine
Step 1 of 1: glycine hydroxymethyltransferase (EC 2.1.2.1). Genes: glyA (SAMN02745249_00699, A0A1M4UIT4)
  (6R)-5,10-methylene-5,6,7,8-tetrahydrofolate + glycine + H2O = (6S)-5,6,7,8-tetrahydrofolate + L-serine [RHEA:15481]
